MapMan bin: Cellular respiration > oxidative phosphorylation > cytochrome c oxidase complex > accessory assembly components > component COX16
Species: Ananas comosus
Database: MapMan bin assignment (PLAZA 5.0)
Identifier: 2.4.5.2.4
Parent bin: Cellular respiration > oxidative phosphorylation > cytochrome c oxidase complex > accessory assembly components

Genes assigned to this bin (1):
- Aco004769
